# Glycerophospholipid metabolism - Fructilactobacillus hinvesii
KEGG pathway fhin00564
Organism: Fructilactobacillus hinvesii (Prokaryotes > Bacteria > Bacilli > Fructilactobacillus)
Derived from the reference map by orthology, which does not show that the pathway is active here.
Class: Metabolism > Lipid metabolism

Reactions:
  Phosphatidate => CDP-diacylglycerol. CTP + Phosphatidate <=> Diphosphate + CDP-diacylglycerol (R01799, EC 2.7.7.41). Catalysed by phosphatidate cytidylyltransferase: M3M39_04320.
  1,2-Diacyl-sn-glycerol => Phosphatidate. ATP + 1,2-Diacyl-sn-glycerol <=> ADP + Phosphatidate (R02240, EC 2.7.1.107). Catalysed by diacylglycerol kinase (ATP): M3M39_03240.
  sn-Glycerol 3-phosphate <=> Glycerone phosphate. sn-Glycerol 3-phosphate + NAD+ <=> Glycerone phosphate + NADH + H+ (R00842, EC 1.1.1.94). Catalysed by glycerol-3-phosphate dehydrogenase (NAD(P)+): M3M39_06785.
  1-Acyl-sn-glycerol 3-phosphate => Phosphatidate. Phosphatidate + CoA <=> 1-Acyl-sn-glycerol 3-phosphate + Acyl-CoA (R02241, EC 2.3.1.51). Catalysed by 1-acyl-sn-glycerol-3-phosphate acyltransferase: M3M39_04275.
  sn-Glycerol 3-phosphate <=> Glycerone phosphate. sn-Glycerol 3-phosphate + NADP+ <=> Glycerone phosphate + NADPH + H+ (R00844, EC 1.1.1.94). Catalysed by glycerol-3-phosphate dehydrogenase (NAD(P)+): M3M39_06785.
  sn-Glycerol 3-phosphate => 1-Acyl-sn-glycerol 3-phosphate. Acyl phosphate + sn-Glycerol 3-phosphate <=> 1-Acyl-sn-glycerol 3-phosphate + Orthophosphate (R12241, EC 2.3.1.275). Catalysed by acyl phosphate:glycerol-3-phosphate acyltransferase: plsY (M3M39_04710).
  CDP-diacylglycerol => Phosphatidylglycerophosphate. CDP-diacylglycerol + sn-Glycerol 3-phosphate <=> CMP + Phosphatidylglycerophosphate (R01801, EC 2.7.8.5). Catalysed by CDP-diacylglycerol---glycerol-3-phosphate 3-phosphatidyltransferase: pgsA (M3M39_06095).
  Phosphatidylglycerol => Cardiolipin. 2 Phosphatidylglycerol <=> Cardiolipin + Glycerol (R07390, EC 2.7.8.-). Catalysed by cardiolipin synthase A/B: cls (M3M39_01390).
